Organism: Acinetobacter nectaris CIP 110549. Proteins placed by automatic annotation (unreviewed entries).

Member: gamma-glutamyltransferase (EC 2.3.2.2); glutathione gamma-glutamate hydrolase (EC 3.4.19.13). Genes: P256_01887 (V2T7U5)
  an N-terminal (5-L-glutamyl)-[peptide] + an alpha-amino acid = 5-L-glutamyl amino acid + an N-terminal L-alpha-aminoacyl-[peptide] [RHEA:23904]
  an S-substituted glutathione + H2O = an S-substituted L-cysteinylglycine + L-glutamate [RHEA:59468]
  glutathione + H2O = L-cysteinylglycine + L-glutamate [RHEA:28807]

Pathway: glutathione metabolism (sulfur metabolism) in Acinetobacter nectaris CIP 110549.
